One subsystem of Path2Models BMID000000142791, a genome-scale metabolic model of Natrinema sp. (strain J7-2): 15 reactions and 12 genes.
The model assigns no subsystems; reactions are grouped by the KEGG pathway of their KEGG reaction, so a group may be only a fragment of its pathway. Arrows are two-way because the pipeline did not curate directions.

reaction | equation | compartment | EC | gene rule | PMID
4-(2-carboxyphenyl)-4-oxobutanoyl-CoA dehydratase (cyclizing) | H2O + 1,4-dihydroxy-2-naphthoyl-CoA(4-) ⇌ H(+) + 4-(2'-carboxyphenyl)-4-oxobutyryl-CoA | intracellular | 4.1.3.36 | NJ7G_3107 | -
O-Succinylbenzoate:CoA ligase (AMP-forming) | diphosphate(3-) + AMP + 4-(2'-carboxyphenyl)-4-oxobutyryl-CoA ⇌ CoA + 2-succinatobenzoate + ATP | intracellular | 6.2.1.26 | NJ7G_3103 | -
4-hydroxy-3-polyprenylbenzoate carboxy-lyase | H(+) + 4-Hydroxy-3-polyprenylbenzoate ⇌ CO(2) + 2-Polyprenylphenol | intracellular | 4.1.1.- | NJ7G_1894 or NJ7G_1895 | -
2-succinyl-5-enolpyruvyl-6-hydroxy-3-cyclohexene-1-carboxylate synthase | H(+) + 2-oxoglutarate + isochorismate(2-) ⇌ CO(2) + 2-succinyl-5-enolpyruvyl-6-hydroxy-3-cyclohexene-1-carboxylate | intracellular | 2.2.1.9 | NJ7G_3033 | -
3-octaprenyl-4-hydroxybenzoate carboxy-lyase | H(+) + 4-hydroxy-3-octaprenylbenzoate ⇌ CO(2) + 2-octaprenylphenol | intracellular | 4.1.1.- | NJ7G_1894 or NJ7G_1895 | -
all-trans-polyprenyl diphosphate:1,4-dihydroxy-2-naphthoate polyprenyltransferase | 1,4-dihydroxy-2-naphthoate + all-trans-Octaprenyl diphosphate ⇌ diphosphate(3-) + CO(2) + 2-Demethylmenaquinone | intracellular | 2.5.1.74 | NJ7G_3105 | -
S-adenosyl-L-methione:demethylmenaquinone methyltransferase | H(+) + S-adenosyl-L-homocysteine + Menaquinone ⇌ S-adenosyl-L-methionine + 2-Demethylmenaquinone | intracellular | 2.1.1.163 | NJ7G_2779 | -
R06859 | H(+) + Phylloquinone + S-adenosyl-L-homocysteine ⇌ S-adenosyl-L-methionine + demethylphylloquinone | intracellular | 2.1.1.163 | NJ7G_2779 | -
R06858 | 1,4-dihydroxy-2-naphthoate + Phytyl diphosphate ⇌ diphosphate(3-) + CO(2) + demethylphylloquinone | intracellular | 2.5.1.- | NJ7G_3105 | -
Polyisopentenylpyrolinate:4-hydroxybenzoate nonaprenyltransferase | H(+) + diphosphate(3-) + 4-Hydroxy-3-polyprenylbenzoate ⇌ 4-hydroxybenzoate + all-trans-Polyprenyl diphosphate | intracellular | 2.5.1.-, 2.5.1.39 | NJ7G_3597 | -
all-trans-octaprenyl-diphosphate:4-hydroxybenzoate 3-octaprenyltransferase | 4-hydroxybenzoate + all-trans-Octaprenyl diphosphate ⇌ diphosphate(3-) + 4-hydroxy-3-octaprenylbenzoate | intracellular | 2.5.1.-, 2.5.1.39 | NJ7G_3597 | -
R08774 | S-adenosyl-L-homocysteine + 2-Polyprenyl-3-methyl-6-methoxy-1,4-benzoquinone ⇌ S-adenosyl-L-methionine + 2-Polyprenyl-6-methoxy-1,4-benzoquinone | intracellular | 2.1.1.201 | NJ7G_2779 | -
methyltransferase | H(+) + S-adenosyl-L-homocysteine + 2-Octaprenyl-3-methyl-6-methoxy-1,4-benzoquinone ⇌ S-adenosyl-L-methionine + 6-methoxy-2-octaprenyl-1,4-benzoquinone | intracellular | 2.1.1.163, 2.1.1.201 | NJ7G_2779 | -
chorismate hydroxymutase | chorismate(2-) ⇌ isochorismate(2-) | intracellular | 5.4.4.2, 5.4.99.6 | NJ7G_3032 | -
L-tyrosine:2-oxoglutarate aminotransferase | 2-oxoglutarate + L-tyrosine zwitterion ⇌ 3-(4-hydroxyphenyl)pyruvate + L-glutamate | intracellular | 2.6.1.1, 2.6.1.5, 2.6.1.57, 2.6.1.9 | NJ7G_1211 or NJ7G_3742 or NJ7G_0770 | -

Genes: NJ7G_3107, NJ7G_3103, NJ7G_3033, NJ7G_1894, NJ7G_1895, NJ7G_3032, NJ7G_3597, NJ7G_2779, NJ7G_3105, NJ7G_1211, NJ7G_3742, NJ7G_0770

Subsystem: Ubiquinone and other terpenoid-quinone biosynthesis